Organism: Dioscorea dumetorum
Source: MapMan bin assignment (PLAZA 5.0)

Genes assigned to this bin (1):
- DDU049G0222

MapMan bin: Cell cycle organisation > cell cycle control > cyclin-dependent regulation > cyclin-dependent protein kinase complex > catalytic component CDKC
Identifier: 13.1.1.2.3
Parent bin: Cell cycle organisation > cell cycle control > cyclin-dependent regulation > cyclin-dependent protein kinase complex
